Carbohydrate metabolism

Organism: Pinus taeda
Source: Plant Reactome R-PTA-2883407; GO: carbohydrate metabolic process (GO:0005975)

Inferred computationally, by protein orthology, from the curated rice pathway; names of forms and residue numbers follow that pathway's proteins.

Parent pathway: Metabolism and regulation
Sub-pathways:
- CMP-KDO biosynthesis II (from D-arabinose 5-phosphate)
- Cytosolic glycolysis
- Plastid glycolysis
- Calvin cycle
- Dolichyl-diphosphooligosaccharide biosynthesis
- Stachyose biosynthesis
- Cellulose biosynthesis
- Starch biosynthesis
- Sucrose biosynthesis
- GDP-D-rhamnose biosynthesis
- GDP-L-fucose biosynthesis I (from GDP-D-mannose)
- GDP-mannose metabolism
- Peptidoglycan biosynthesis I
- UDP-D-glucuronate biosynthesis (from myo-inositol)
- UDP-D-xylose biosynthesis
- UDP-L-arabinose biosynthesis and transport
- UDP-D-apiose biosynthesis
- Fructan biosynthesis
- Galactose degradation II
- Glycerol degradation I
- Mannose degradation
- Trehalose biosynthesis I
- Trehalose degradation II
- Xylan biosynthesis
- Xyloglucan biosynthesis
- Xylogalacturonan biosynthesis
- Xylose degradation

Participating genes (sub-pathways included) (259): PITA_000000323-RA, PITA_000000522-RA, PITA_000001033-RA, PITA_000001519-RA, PITA_000002065-RA, PITA_000002293-RA, PITA_000002354-RA, PITA_000002634-RA, PITA_000002741-RA, PITA_000003063-RA, PITA_000003479-RA, PITA_000003645-RA, PITA_000003649-RA, PITA_000004136-RA, PITA_000004246-RA, PITA_000004247-RA, PITA_000004267-RA, PITA_000004958-RA, PITA_000004976-RA, PITA_000004984-RA, PITA_000004985-RA, PITA_000004986-RA, PITA_000005513-RA, PITA_000005761-RA, PITA_000005894-RA, PITA_000005896-RA, PITA_000005995-RA, PITA_000006000-RA, PITA_000006992-RA, PITA_000007417-RA, PITA_000007419-RA, PITA_000007420-RA, PITA_000007469-RA, PITA_000007521-RA, PITA_000008070-RA, PITA_000008167-RA, PITA_000008340-RA, PITA_000008676-RA, PITA_000008677-RA, PITA_000008884-RA, PITA_000008901-RA, PITA_000009596-RA, PITA_000010229-RA, PITA_000011227-RA, PITA_000011298-RA, PITA_000011464-RA, PITA_000011465-RA, PITA_000011467-RA, PITA_000012010-RA, PITA_000012132-RA, PITA_000012139-RA, PITA_000012561-RA, PITA_000012747-RA, PITA_000012981-RA, PITA_000012982-RA, PITA_000012983-RA, PITA_000013013-RA, PITA_000013014-RA, PITA_000013718-RA, PITA_000013849-RA, PITA_000013893-RA, PITA_000014355-RA, PITA_000014642-RA, PITA_000015150-RA, PITA_000015538-RA, PITA_000015776-RA, PITA_000016016-RA, PITA_000016235-RA, PITA_000016421-RA, PITA_000016462-RA, PITA_000016753-RA, PITA_000017002-RA, PITA_000017044-RA, PITA_000017182-RA, PITA_000017370-RA, PITA_000017671-RA, PITA_000018069-RA, PITA_000018940-RA, PITA_000019195-RA, PITA_000019196-RA, PITA_000019712-RA, PITA_000019732-RA, PITA_000019733-RA, PITA_000019953-RA, PITA_000019954-RA, PITA_000020536-RA, PITA_000021033-RA, PITA_000021147-RA, PITA_000021531-RA, PITA_000021569-RA, PITA_000021760-RA, PITA_000021785-RA, PITA_000021788-RA, PITA_000021859-RA, PITA_000021973-RA, PITA_000022020-RA, PITA_000022032-RA, PITA_000022166-RA, PITA_000022167-RA, PITA_000023314-RA, PITA_000023972-RA, PITA_000024908-RA, PITA_000025603-RA, PITA_000026776-RA, PITA_000027983-RA, PITA_000028383-RA, PITA_000028384-RA, PITA_000028889-RA, PITA_000029080-RA, PITA_000029134-RA, PITA_000029578-RA, PITA_000029983-RA, PITA_000030754-RA, PITA_000030769-RA, PITA_000031992-RA, PITA_000032388-RA, PITA_000033214-RA, PITA_000034459-RA, PITA_000034541-RA, PITA_000035286-RA, PITA_000036608-RA, PITA_000036609-RA, PITA_000036772-RA, PITA_000037289-RA, PITA_000037346-RA, PITA_000037454-RA, PITA_000037720-RA, PITA_000037743-RA, PITA_000037828-RA, PITA_000037830-RA, PITA_000037831-RA, PITA_000037996-RA, PITA_000038076-RA, PITA_000038148-RA, PITA_000038470-RA, PITA_000038490-RA, PITA_000038967-RA, PITA_000038968-RA, PITA_000038988-RA, PITA_000039007-RA, PITA_000039294-RA, PITA_000039403-RA, PITA_000039485-RA, PITA_000039589-RA, PITA_000039700-RA, PITA_000040242-RA, PITA_000040447-RA, PITA_000040798-RA, PITA_000041332-RA, PITA_000041435-RA, PITA_000041561-RA, PITA_000041975-RA, PITA_000042328-RA, PITA_000042329-RA, PITA_000042577-RA, PITA_000042578-RA, PITA_000042579-RA, PITA_000042917-RA, PITA_000043122-RA, PITA_000043276-RA, PITA_000043406-RA, PITA_000044196-RA, PITA_000045001-RA, PITA_000045594-RA, PITA_000046349-RA, PITA_000047067-RA, PITA_000047646-RA, PITA_000047944-RA, PITA_000048086-RA, PITA_000048613-RA, PITA_000051806-RA, PITA_000051892-RA, PITA_000051894-RA, PITA_000052287-RA, PITA_000052375-RA, PITA_000053224-RA, PITA_000053499-RA, PITA_000056879-RA, PITA_000057218-RA, PITA_000057367-RA, PITA_000057413-RA, PITA_000058298-RA, PITA_000059085-RA, PITA_000059166-RA, PITA_000059599-RA, PITA_000059700-RA, PITA_000060673-RA, PITA_000061062-RA, PITA_000061446-RA, PITA_000061507-RA, PITA_000061566-RA, PITA_000061567-RA, PITA_000061568-RA, PITA_000061863-RA, PITA_000062256-RA, PITA_000062399-RA, PITA_000062443-RA, PITA_000063217-RA, PITA_000063673-RA, PITA_000063772-RA, PITA_000064020-RA, PITA_000065422-RA, PITA_000066870-RA, PITA_000067315-RA, PITA_000068894-RA, PITA_000069486-RA, PITA_000069529-RA, PITA_000071677-RA, PITA_000071730-RA, PITA_000071881-RA, PITA_000072138-RA, PITA_000072140-RA, PITA_000073770-RA, PITA_000074019-RA, PITA_000075454-RA, PITA_000076266-RA, PITA_000076469-RA, PITA_000076778-RA, PITA_000077211-RA, PITA_000077591-RA, PITA_000077657-RA, PITA_000077665-RA, PITA_000078139-RA, PITA_000078422-RA, PITA_000078544-RA, PITA_000079428-RA, PITA_000079835-RA, PITA_000080808-RA, PITA_000081354-RA, PITA_000081551-RA, PITA_000082089-RA, PITA_000082551-RA, PITA_000084217-RA, PITA_000084502-RA, PITA_000084592-RA, PITA_000084792-RA, PITA_000085770-RA, PITA_000085869-RA, PITA_000086786-RA, PITA_000086863-RA, PITA_000087103-RA, PITA_000087635-RA, PITA_000087686-RA, PITA_000088204-RA, PITA_000088260-RA, PITA_000088547-RA, PITA_000089310-RA, PITA_000089530-RA, PITA_000090152-RA, PITA_000090613-RA, PITA_000093164-RA, PITA_000093979-RA, PITA_000094296-RA, PITA_000095052-RA, PITA_000095188-RA, PITA_000095189-RA, PITA_000095411-RA, PITA_000096143-RA, PITA_000096501-RA